Clusters of the STRING functional association network
Organism: Juglans regia

Rdx family, and Selenoprotein F/M: LOC108989892, LOC108994915, LOC109001618, LOC109005824, LOC109014341
Mixed, incl. Afadin/alpha-actinin-binding, and Protein localization to cytoskeleton: LOC108991131, LOC108992850, LOC108994116, LOC108998299, LOC108998846
Mixed, incl. Mitochondrial DNA replication, and Whirly transcription factor: LOC108983870, LOC108985025, LOC108990472, LOC108992366, LOC108996330, LOC108997623, LOC108999644, LOC109001181, LOC109001388, LOC109003592, LOC109003787, LOC109005238, LOC109005262, LOC109007268, LOC109010834, LOC109020967
Mixed, incl. Whirly transcription factor, and Mitochondrial DNA replication: LOC108983870, LOC108985025, LOC108992366, LOC108996330, LOC108997623, LOC109001181, LOC109001388, LOC109005238, LOC109005262, LOC109010834
Mitochondrial DNA replication, and Whirly transcription factor: LOC108992366, LOC109001388, LOC109005238, LOC109005262, LOC109010834
Mixed, incl. Uncharacterized protein At4g37920-like, and YqaJ-like viral recombinase domain: LOC108990472, LOC108999644, LOC109003592, LOC109003787, LOC109007268, LOC109020967
Hsp20/alpha crystallin family: LOC108979283, LOC108979339, LOC108981472, LOC108982536, LOC108982757, LOC108982926, LOC108984738, LOC108984739, LOC108984742, LOC108984740, LOC108985352, LOC108988042, LOC108990523, LOC108991754, LOC108992297, LOC108992693, LOC108994672, LOC108994693, LOC108994692, LOC108998305, LOC108998459, LOC108998476, LOC108999880, LOC109002641, LOC109005295, LOC109013122, LOC109014371, LOC109014840, LOC109020508, LOC109021053
Mixed, incl. Partial alpha/beta-hydrolase lipase region, and EPIDERMAL PATTERNING FACTOR-like protein: LOC108979550, LOC108980940, LOC108982736, LOC108987065, LOC108989468, LOC108990192, LOC108991294, LOC108993357, LOC108994582, LOC108995629, LOC108998073, LOC108998508, LOC109001717, LOC109005395, LOC109005814, LOC109006637, LOC109007662, LOC109007910, LOC109009789, LOC109011293, LOC109011729, LOC109012162, LOC109013906, LOC109017179, LOC109020907
Mixed, incl. Partial alpha/beta-hydrolase lipase region, and Tyrosine-protein kinase, active site: LOC108980940, LOC108982736, LOC108987065, LOC108989468, LOC108991294, LOC108993357, LOC108994582, LOC108998073, LOC109005395, LOC109005814, LOC109006637, LOC109007662, LOC109007910, LOC109009789, LOC109011293, LOC109012162, LOC109013906, LOC109017179, LOC109020907
Mostly uncharacterized, incl. Pentatricopeptide repeat-containing protein EMB1417-like, and Histidine phosphatase superfamily (branch 1): LOC108980940, LOC108982736, LOC108987065, LOC108993357, LOC108998073, LOC109005395, LOC109006637, LOC109007662, LOC109007910, LOC109009789, LOC109011293, LOC109012162, LOC109013906, LOC109020907
Mixed, incl. Pentatricopeptide repeat-containing protein EMB1417-like, and Histidine phosphatase superfamily (branch 1): LOC108982736, LOC108987065, LOC108998073, LOC109012162, LOC109020907
Mixed, incl. Early nodulin-like protein domain, and EPIDERMAL PATTERNING FACTOR-like protein: LOC108980940, LOC108993357, LOC109007662, LOC109011293, LOC109013906
Hsp20/alpha crystallin family: LOC108979339, LOC108981472, LOC108982926, LOC108984738, LOC108984739, LOC108984742, LOC108984740, LOC108985352, LOC108988042, LOC108991754, LOC108992297, LOC108992693, LOC108994672, LOC108994693, LOC108994692, LOC108998305, LOC108998476, LOC108999880, LOC109005295, LOC109013122, LOC109014371, LOC109020508
Partial alpha/beta-hydrolase lipase region, and Mannosyltransferase ALG2: LOC108989468, LOC108991294, LOC108994582, LOC109005814, LOC109017179
EPIDERMAL PATTERNING FACTOR-like protein, and Ligand-gated ion channel: LOC108979550, LOC108990192, LOC108995629, LOC109001717, LOC109011729
Hsp20/alpha crystallin family, and Multiprotein bridging factor 1: LOC108979339, LOC108982926, LOC108984738, LOC108984739, LOC108984740, LOC108985352, LOC108988042, LOC108991754, LOC108992297, LOC108992693, LOC108994693, LOC108994692, LOC108998305, LOC108999880, LOC109005295, LOC109013122, LOC109020508
Circadian rhythm - plant, and DNA photolyase: LOC108979067, LOC108979502, LOC108981497, LOC108981916, LOC108981996, LOC108982083, LOC108982143, LOC108982356, LOC108983032, LOC108983571, LOC108984698, LOC108985133, LOC108986473, LOC108986864, LOC108986877, LOC108986897, LOC108986913, LOC108991067, LOC108991838, LOC108992288, LOC108992642, LOC108992662, LOC108993188, LOC108994783, LOC108996338, LOC108997379, LOC108998670, LOC109000498, LOC109000711, LOC109001595, LOC109001821, LOC109002954, LOC109002789, LOC109005672, LOC109006071, LOC109006910, LOC109007373, LOC109007532, LOC109007770, LOC109008089, LOC109008613, LOC109009591, LOC109010258, LOC109011090, LOC109011385, LOC109013202, LOC109013302, LOC109014095, LOC109014549, LOC109015764, LOC109015808, LOC109015988, LOC109018735, LOC109020320, LOC109021135, LOC109021153, LOC109022307
Circadian rhythm - plant, and Photoreceptor activity: LOC108979502, LOC108981497, LOC108981916, LOC108981996, LOC108982083, LOC108982143, LOC108982356, LOC108983571, LOC108985133, LOC108986473, LOC108986864, LOC108991067, LOC108991838, LOC108992288, LOC108992642, LOC108994783, LOC108996338, LOC108997379, LOC108998670, LOC109000498, LOC109000711, LOC109001595, LOC109001821, LOC109002954, LOC109002789, LOC109005672, LOC109006071, LOC109006910, LOC109007373, LOC109007532, LOC109007770, LOC109008089, LOC109009591, LOC109010258, LOC109011385, LOC109013202, LOC109013302, LOC109014549, LOC109015764, LOC109015808, LOC109015988, LOC109018735, LOC109020320, LOC109021135, LOC109021153, LOC109022307
Circadian rhythm - plant: LOC108979502, LOC108981497, LOC108981916, LOC108981996, LOC108982083, LOC108982143, LOC108982356, LOC108985133, LOC108986473, LOC108991067, LOC108991838, LOC108992288, LOC108992642, LOC108996338, LOC108997379, LOC108998670, LOC109000498, LOC109001595, LOC109001821, LOC109002954, LOC109002789, LOC109005672, LOC109006071, LOC109007373, LOC109007532, LOC109007770, LOC109009591, LOC109010258, LOC109011385, LOC109013202, LOC109013302, LOC109014549, LOC109015988, LOC109018735, LOC109021135, LOC109021153, LOC109022307
Circadian rhythm - plant: LOC108979502, LOC108981497, LOC108981916, LOC108981996, LOC108982356, LOC108985133, LOC108986473, LOC108991067, LOC108991838, LOC108992642, LOC108996338, LOC108998670, LOC109000498, LOC109001595, LOC109001821, LOC109002954, LOC109005672, LOC109006071, LOC109007373, LOC109007532, LOC109007770, LOC109010258, LOC109011385, LOC109013202, LOC109013302, LOC109014549, LOC109018735, LOC109021135, LOC109021153, LOC109022307
Circadian rhythm - plant: LOC108979502, LOC108981996, LOC108986473, LOC108991838, LOC108992642, LOC109000498, LOC109001595, LOC109002954, LOC109007532, LOC109007770, LOC109010258, LOC109011385, LOC109013202, LOC109013302, LOC109014549, LOC109018735, LOC109021135, LOC109022307
Circadian rhythm - plant: LOC108981996, LOC108986473, LOC108991838, LOC108992642, LOC109001595, LOC109002954, LOC109010258, LOC109011385, LOC109013202, LOC109013302, LOC109014549, LOC109022307
Kelch motif, and GIGANTEA: LOC108986473, LOC109002954, LOC109010258, LOC109011385, LOC109013202, LOC109013302
Transcription factor PIF3-like, and PAS fold-2: LOC108979502, LOC109000498, LOC109007770, LOC109018735, LOC109021135
Mixed, incl. Cryptochrome, plant, and Skotomorphogenesis: LOC108981497, LOC108981916, LOC108982356, LOC108985133, LOC108991067, LOC108998670, LOC109001821, LOC109005672, LOC109006071, LOC109007373, LOC109021153
Skotomorphogenesis, and Transcriptional activator Hac1/HY5: LOC108981916, LOC108998670, LOC109001821, LOC109005672, LOC109006071
Heat shock protein 21-like, and Hsp20/alpha crystallin family: LOC108979339, LOC108982926, LOC108984740, LOC108985352, LOC108991754, LOC108992297, LOC108992693, LOC108998305, LOC108999880, LOC109005295, LOC109013122, LOC109020508
Cryptochrome, plant, and WD-repeat protein SPA1/2/3/4: LOC108981497, LOC108982356, LOC108991067, LOC109007373, LOC109021153
Mixed, incl. Heat shock protein 21-like, and ClpA/B, conserved site 2: LOC108979339, LOC108982926, LOC108984740, LOC108991754, LOC108992297, LOC108998305, LOC109020508
Phytochrome region, and Photoreactive repair: LOC108986864, LOC108994783, LOC109000711, LOC109006910, LOC109015764, LOC109020320
Mixed, incl. DNA photolyase, and Metabolism of steroid hormones: LOC108979067, LOC108983032, LOC108984698, LOC108986877, LOC108986897, LOC108986913, LOC108992662, LOC108993188, LOC109011090, LOC109014095
DNA photolyase, and Metabolism of steroid hormones: LOC108979067, LOC108986877, LOC108993188, LOC109011090, LOC109014095
Mixed, incl. Microtubule-associated protein, MAP65/Ase1/PRC1, and Flowering-promoting factor 1: LOC108984642, LOC108994074, LOC108995018, LOC109006336, LOC109007191, LOC109013852, LOC109013897
Chloroplast relocation, and Cellulase (glycosyl hydrolase family 5): LOC108986659, LOC108990739, LOC108991724, LOC108993290, LOC108995567, LOC109002718, LOC109013618
Mixed, incl. (1->3)-beta-D-glucan metabolic process, and Transcription factor, GATA, plant: LOC108979511, LOC108980237, LOC108980844, LOC108980907, LOC108983653, LOC108984231, LOC108984539, LOC108985906, LOC108986572, LOC108986988, LOC108988289, LOC108988699, LOC108988709, LOC108990623, LOC108992062, LOC108992353, LOC108992625, LOC108993972, LOC108994391, LOC108994487, LOC108995054, LOC108995970, LOC108996360, LOC108997118, LOC108999636, LOC109000494, LOC109001394, LOC109001495, LOC109001689, LOC109001692, LOC109002012, LOC109002241, LOC109002275, LOC109003358, LOC109004236, LOC109004901, LOC109005292, LOC109005602, LOC109005968, LOC109006797, LOC109007767, LOC109007811, LOC109008971, LOC109009397, LOC109009485, LOC109011205, LOC109011720, LOC109013450, LOC109015568, LOC109016019, LOC109016756, LOC109016862, LOC109017442, LOC109020928, LOC109021136, LOC109021884
Mixed, incl. (1->3)-beta-D-glucan metabolic process, and Cullin, conserved site: LOC108980844, LOC108980907, LOC108984539, LOC108985906, LOC108986572, LOC108988289, LOC108990623, LOC108992353, LOC108993972, LOC108994391, LOC108994487, LOC108995054, LOC108995970, LOC108996360, LOC108999636, LOC109001394, LOC109001495, LOC109001689, LOC109001692, LOC109002241, LOC109004236, LOC109005292, LOC109005602, LOC109005968, LOC109006797, LOC109013450, LOC109015568, LOC109016756, LOC109020928, LOC109021136, LOC109021884
1,3-beta-glucan synthase component , and Cullin, conserved site: LOC108985906, LOC108986572, LOC108988289, LOC108990623, LOC108992353, LOC108994391, LOC108995054, LOC108995970, LOC108996360, LOC108999636, LOC109001394, LOC109001495, LOC109001689, LOC109001692, LOC109002241, LOC109004236, LOC109005968, LOC109006797, LOC109013450, LOC109020928, LOC109021136
1,3-beta-glucan synthase subunit FKS1, and Cullin, conserved site: LOC108986572, LOC108988289, LOC108992353, LOC108994391, LOC108995054, LOC108999636, LOC109001394, LOC109001495, LOC109001689, LOC109001692, LOC109002241, LOC109004236, LOC109005968, LOC109013450, LOC109021136
Glycosyl transferase, family 48, and Cullin, conserved site: LOC108986572, LOC108988289, LOC108992353, LOC108994391, LOC108995054, LOC108999636, LOC109001394, LOC109001689, LOC109002241, LOC109005968
Cullin, conserved site, and Negative regulation of circadian rhythm: LOC108988289, LOC108995054, LOC109001394, LOC109002241, LOC109005968
